Modulation of PI3K-Akt-mTOR signaling by bioactive sphingolipids
Canis familiaris pathway, WikiPathways WP5192
This pathway was inferred from Homo sapiens pathway WP5192.gpml (WP5192_r135482) with a 87.0% conversion rate.
Classified as: senile degeneration of brain

Modulation of the PI3K-Akt-mTOR signaling by bioactive sphinoglipids

How the pathway is wired:
- Aging modifies ROS
- ROS inhibits SPHK2 (Depending on the cell model used, this interaction has been found to either activate or inhibit)
- ROS stimulates SPHK2 (Depending on the cell model used, this interaction has been found to either activate or inhibit)
- SPHK2 inhibits ROS
- Neurodegeneration modifies ROS
- ROS:RNS:arginine:glucose complex stimulates AKT1 (with Stimulation or inhibition depending on the animal model used; this step inhibits AKT1; Depending on the cell model used, this interaction has been found to either activate or inhibit)
- ROS:RNS:arginine:glucose complex stimulates TSC1
- AKT1 stimulates Inhibitor of NF-kB kinase
- AKT1 inhibits TSC1
- AKT1 stimulates MTOR
- Inhibitor of NF-kB kinase stimulates NFKB1
- Inhibitor of NF-kB kinase stimulates MTOR
- NFKB1 stimulates HIF1A
- NFKB1 stimulates Inflammation (ROS:RNS complex)
- HIF1A stimulates NFKB1 (with Stimulation or inhibition depending on the animal model used; this step inhibits NFKB1; Depending on the cell model used, this interaction has been found to either activate or inhibit)
- Inflammation (ROS:RNS complex) stimulates NFKB1 (with Stimulation or inhibition depending on the animal model used; this step inhibits NFKB1; Depending on the cell model used, this interaction has been found to either activate or inhibit)
- Inflammation (ROS:RNS complex) stimulates Neuro degeneration
- Inflammation (ROS:RNS complex) stimulates Aging
- Aging stimulates Neuro degeneration
- MTOR stimulates NFKB1
- MTOR inhibits Stress response
- Stress response inhibits Neuro degeneration
- Stress response inhibits Aging
- TSC1 inhibits Ras homolog enriched in the brain
- Ras homolog enriched in the brain stimulates MTOR
- Amino acids stimulates Ras homolog enriched in the brain
- Amino acids stimulates MTOR
- Sphingosine is converted to Sphingosine 1-phosphate (catalysed by SPHK2)
- Sphingosine is converted to Ceramide (catalysed by CERS1)
- Sphingosine 1-phosphate stimulates IGF1R (bound by S1PR1, S1PR3)
- Sphingosine 1-phosphate stimulates PIK3CA (with Stimulation or inhibition depending on the animal model used; this step inhibits PIK3CA; Depending on the cell model used, this interaction has been found to either activate or inhibit)
- Sphingosine 1-phosphate stimulates AKT1 (Depending on the cell model used, this interaction has been found to either activate or inhibit)
- Sphingosine 1-phosphate inhibits AKT1 (with Stimulation or inhibition depending on the animal model used; Depending on the cell model used, this interaction has been found to either activate or inhibit)
- Sphingosine 1-phosphate inhibits MTOR (inhibited by PLD1; stimulated by Protein associated with Myc; with Stimulation or inhibition depending on the animal model used; this step stimulates MTOR; Depending on the cell model used, this interaction has been found to either activate or inhibit)
- IGF1R stimulates PIK3CA
- PIK3CA stimulates Ceramide
- PIK3CA stimulates AKT1
- Ceramide inhibits PIK3CA
- Ceramide inhibits AKT1
- Ceramide is converted to Sphingosine (catalysed by ASAH2)
- Ceramide stimulates IGF1R (Depending on the cell model used, this interaction has been found to either activate or inhibit)
- Ceramide inhibits IGF1R (Depending on the cell model used, this interaction has been found to either activate or inhibit)
- Ceramide -- Ceramide
- Ceramide is converted to Ceramide 1-phosphates (catalysed by CERK)
- Ceramide 1-phosphates stimulates PIK3CA

Members (14): PIK3CA, CERS1, AKT1, ASAH2, HIF1A, S1PR1, PLD1, MTOR, IGF1R, NFKB1, CERK, TSC1, S1PR3, SPHK2

Compounds: ROS (ChEBI 26523), Inhibitor of NF-kB kinase (Wikidata Q130305247), Sphingosine 1-phosphate (HMDB0000277), Ceramide 1-phosphates (CHEBI:16197), Amino acids (CHEBI:33704), RNS (ChEBI 62764), Sphingosine (CHEBI:45719), Ceramide (CHEBI:52639), arginine (CHEBI:29016), glucose (CHEBI:17234)

References:
- Jęśko H et al. (2019) The Cross-Talk Between Sphingolipids and Insulin-Like Growth Factor Signaling: Significance for Aging and Neurodegeneration. Mol Neurobiol. PMID 30140974